Organism: Solibacillus isronensis B3W22. Proteins placed by automatic annotation (unreviewed entries).

Sub-pathway: UDP from UMP (UMPK route)
Step 1 of 1: UMP kinase (EC 2.7.4.22). Genes: pyrH (B857_00129, K1KRR0)
  UMP + ATP = UDP + ADP [RHEA:24400]

Sub-pathway: CTP from UDP
Step 2 of 2: CTP synthase (glutamine hydrolyzing) (EC 6.3.4.2). Genes: pyrG (B857_00997, K1L6B9)
  UTP + L-glutamine + ATP + H2O = CTP + L-glutamate + ADP + phosphate + 2 H(+) [RHEA:26426]
  UTP + NH4(+) + ATP = CTP + ADP + phosphate + 2 H(+) [RHEA:16597]
  L-glutamine + H2O = L-glutamate + NH4(+) [RHEA:15889]

Pathway: CTP biosynthesis via de novo pathway (pyrimidine metabolism) in Solibacillus isronensis B3W22.
